Peptidoglycan biosynthesis in Capnocytophaga endodontalis

Class: Cell wall biogenesis. Proteins placed by automatic annotation (unreviewed entries).

Member: D-alanine--D-alanine ligase (EC 6.3.2.4). Genes: ddl (CBG49_12070, A0A1Z4BR25)
  2 D-alanine + ATP = D-alanyl-D-alanine + ADP + phosphate + H(+) [RHEA:11224]
Member: UDP-N-acetylmuramate dehydrogenase (EC 1.3.1.98). Genes: murB (CBG49_10165, A0A1Z4BQ26)
  UDP-N-acetyl-alpha-D-muramate + NADP(+) = UDP-N-acetyl-3-O-(1-carboxyvinyl)-alpha-D-glucosamine + NADPH + H(+) [RHEA:12248]
Member: glutamate racemase (EC 5.1.1.3). Genes: murI (CBG49_07110, A0A1Z4BNQ3)
  L-glutamate = D-glutamate [RHEA:12813]
Member: UDP-N-acetylmuramoyl-L-alanine--D-glutamate ligase (EC 6.3.2.9). Genes: murD (CBG49_05060, A0A1Z4BMM0)
  UDP-N-acetyl-alpha-D-muramoyl-L-alanine + D-glutamate + ATP = UDP-N-acetyl-alpha-D-muramoyl-L-alanyl-D-glutamate + ADP + phosphate + H(+) [RHEA:16429]
Member: UDP-N-acetylglucosamine 1-carboxyvinyltransferase (EC 2.5.1.7). Genes: murA (CBG49_11475, A0A1Z4BQX0)
  phosphoenolpyruvate + UDP-N-acetyl-alpha-D-glucosamine = UDP-N-acetyl-3-O-(1-carboxyvinyl)-alpha-D-glucosamine + phosphate [RHEA:18681]
Member: UDP-N-acetylmuramate--L-alanine ligase (EC 6.3.2.8). Genes: murC (CBG49_09040, A0A1Z4BPM1)
  UDP-N-acetyl-alpha-D-muramate + L-alanine + ATP = UDP-N-acetyl-alpha-D-muramoyl-L-alanine + ADP + phosphate + H(+) [RHEA:23372]
Member: UDP-N-acetylmuramoyl-L-alanyl-D-glutamate--2,6-diaminopimelate ligase (EC 6.3.2.13). Genes: murE (CBG49_12130, A0A1Z4BR38)
  UDP-N-acetyl-alpha-D-muramoyl-L-alanyl-D-glutamate + meso-2,6-diaminopimelate + ATP = UDP-N-acetyl-alpha-D-muramoyl-L-alanyl-gamma-D-glutamyl-meso-2,6-diaminopimelate + ADP + phosphate + H(+) [RHEA:23676]
Member: UDP-N-acetylmuramoyl-tripeptide--D-alanyl-D-alanine ligase (EC 6.3.2.10). Genes: murF (CBG49_03260, A0A1Z4BLL6)
  D-alanyl-D-alanine + UDP-N-acetyl-alpha-D-muramoyl-L-alanyl-gamma-D-glutamyl-meso-2,6-diaminopimelate + ATP = UDP-N-acetyl-alpha-D-muramoyl-L-alanyl-gamma-D-glutamyl-meso-2,6-diaminopimeloyl-D-alanyl-D-alanine + ADP + phosphate + H(+) [RHEA:28374]
Member: phospho-N-acetylmuramoyl-pentapeptide-transferase (EC 2.7.8.13). Genes: mraY (CBG49_12365, A0A1Z4BR87)
  UDP-N-acetyl-alpha-D-muramoyl-L-alanyl-gamma-D-glutamyl-meso-2,6-diaminopimeloyl-D-alanyl-D-alanine + di-trans,octa-cis-undecaprenyl phosphate = di-trans,octa-cis-undecaprenyl diphospho-N-acetyl-alpha-D-muramoyl-L-alanyl-D-glutamyl-meso-2,6-diaminopimeloyl-D-alanyl-D-alanine + UMP [RHEA:28386]
Member: undecaprenyldiphospho-muramoylpentapeptide beta-N-acetylglucosaminyltransferase (EC 2.4.1.227). Genes: murG (CBG49_09030, A0A1Z4BPJ4)
  di-trans,octa-cis-undecaprenyl diphospho-N-acetyl-alpha-D-muramoyl-L-alanyl-D-glutamyl-meso-2,6-diaminopimeloyl-D-alanyl-D-alanine + UDP-N-acetyl-alpha-D-glucosamine = di-trans,octa-cis-undecaprenyl diphospho-[N-acetyl-alpha-D-glucosaminyl-(1->4)]-N-acetyl-alpha-D-muramoyl-L-alanyl-D-glutamyl-meso-2,6-diaminopimeloyl-D-alanyl-D-alanine + UDP + H(+) [RHEA:31227]
Other members. Genes: CBG49_10335 (A0A1Z4BQD9)
